Organism: Platysteira castanea. Proteins placed by automatic annotation (unreviewed entries).

Member: palmitoyl-CoA hydrolase (EC 3.1.2.2). Genes: Acot11 (DYACAS_R04800, A0A7K5VI32)
  hexadecanoyl-CoA + H2O = hexadecanoate + CoA + H(+) [RHEA:16645]
  tetradecanoyl-CoA + H2O = tetradecanoate + CoA + H(+) [RHEA:40119]
  dodecanoyl-CoA + H2O = dodecanoate + CoA + H(+) [RHEA:30135]
  butanoyl-CoA + H2O = butanoate + CoA + H(+) [RHEA:40111]
Other members. Genes: Tmem189 (DYACAS_R14306, A0A7K5V5Q7)

Pathway: fatty acid metabolism (lipid metabolism) in Platysteira castanea.
